Pathway: Vitamin B6 metabolism - Candidatus Rhodoluna planktonica
KEGG pathway rpla00750
Organism: Candidatus Rhodoluna planktonica (Prokaryotes > Bacteria > Actinomycetota > Rhodoluna)
The steps and any description are KEGG's general ones. This genome's genes are matched to them by orthology.
Class: Metabolism > Metabolism of cofactors and vitamins

Reactions:
2-Oxo-3-hydroxy-4-phosphobutanoate <=> O-Phospho-4-hydroxy-L-threonine. O-Phospho-4-hydroxy-L-threonine + 2-Oxoglutarate <=> 2-Oxo-3-hydroxy-4-phosphobutanoate + L-Glutamate (R05085, EC 2.6.1.52). Catalysed by phosphoserine aminotransferase: A4Z71_01700.
D-Ribose 5-phosphate + D-Glyceraldehyde 3-phosphate + L-Glutamine => Pyridoxal phosphate. D-Ribose 5-phosphate + D-Glyceraldehyde 3-phosphate + L-Glutamine <=> Pyridoxal phosphate + L-Glutamate + 3 H2O + Orthophosphate (R10089, EC 4.3.3.6). Catalysed by pyridoxal 5'-phosphate synthase pdxS subunit: A4Z71_03405; pyridoxal 5'-phosphate synthase pdxT subunit: A4Z71_03410.
O-Phospho-4-hydroxy-L-threonine => 4-Hydroxy-L-threonine. O-Phospho-4-hydroxy-L-threonine + H2O <=> 4-Hydroxy-L-threonine + Orthophosphate (R05086, EC 4.2.3.1). Catalysed by threonine synthase: A4Z71_04830.

Modules complete in this genome:
Pyridoxal phosphate biosynthesis, R5P + glyceraldehyde-3P + glutamine => pyridoxal-P (M00916)
